Target: Auh
Organism: Rattus norvegicus (translated from human by orthology)
Evidence: text mining, prediction, high-throughput screens or automatic expansion of pathway diagrams; not curated as such by hand
Identifier: F1LU71
Protein name: Methylglutaconyl-CoA hydratase, mitochondrial

Text-mined or predicted regulation:
- Transcription factors without a cited paper, each regulates transcription of Auh: A0A8I5ZMQ8, A6IHU9, E2f4, Egr1, Esr1, Ets1, Fos, Foxa1, Foxp1, Gata2, Gata3, Hnf4a, Mitf, Runx1, Spi1, Tfap2c [PAZAR, DoRothEA confidence D]; Ncoa3 [ReMap, DoRothEA confidence D]